One subsystem of EMBL GEMs Novosphingobium nitrogenifigens DSM 19370, a genome-scale metabolic model of Novosphingobium nitrogenifigens DSM 19370: 3 reactions and 5 genes.
The model file names no subsystems; reactions are grouped by the subsystem or pathway that their identifiers have in BiGG, VMH, KEGG or MetaCyc, so a group may be only a fragment of its pathway.

1. Acyl-CoA dehydrogenase (butanoyl-CoA), EC 1.3.99.2
   Crotonoyl-CoA + H+ + NADH → Butanoyl-CoA + NAD+  (cytosol)
   Genes: WP_008067593.1 or WP_008068462.1 or WP_008071293.1

2. Acyl-CoA dehydrogenase (hexanoyl-CoA), EC 1.3.1.44
   H+ + Trans-Hex-2-enoyl-CoA + NADH → Hexanoyl-CoA (n-C6:0CoA) + NAD+  (cytosol)
   Genes: WP_008067593.1 or WP_008068462.1 or WP_008071293.1

3. Fatty acid  CoA ligase  tetradecanoate
   ATP + CoA + Tetradecanoate (n-C14:0) → AMP + Diphosphate + Tetradecanoyl-CoA (n-C14:0CoA)  (cytosol)
   Genes: WP_008066819.1 or WP_008071790.1

Subsystem: Fatty Acid Degradation